DTDP-L-rhamnose biosynthesis in Paenibacillus whitsoniae

Class: Carbohydrate biosynthesis. Proteins placed by automatic annotation (unreviewed entries).

Member: dTDP-4-dehydrorhamnose 3,5-epimerase (EC 5.1.3.13). Genes: rfbC (EJQ19_19885, A0A3S0A2A4), rfbC (EJQ19_18815, A0A3S0I9K7), rfbC (EJQ19_18870, A0A430JAT5)
  dTDP-4-dehydro-6-deoxy-alpha-D-glucose = dTDP-4-dehydro-beta-L-rhamnose [RHEA:16969]
Other members. Genes: EJQ19_09055 (A0A3S0A5D4), rfbD (EJQ19_29810, A0A430J4Z6), rfbD (EJQ19_18855, A0A430JAV6)
